Clusters of the STRING functional association network
Organism: Eucalyptus grandis

Mixed, incl. Enzyme-linked receptor protein signaling pathway, and Rust resistance kinase Lr10: EUGRSUZ_L01266, EUGRSUZ_K03099, EUGRSUZ_E02438, EUGRSUZ_E03017, EUGRSUZ_C02379
Mixed, incl. Rust resistance kinase Lr10, and Tyrosine-protein kinase, catalytic domain: EUGRSUZ_L00524, EUGRSUZ_K00524, EUGRSUZ_K00536, A0A059A2H6, EUGRSUZ_H01570, EUGRSUZ_H01563, EUGRSUZ_G03081, EUGRSUZ_F01034, A0A059BMY2, EUGRSUZ_F01923, EUGRSUZ_F04200, EUGRSUZ_E01828, EUGRSUZ_E03933, EUGRSUZ_C00048, A0A059CPR8, EUGRSUZ_C03677, EUGRSUZ_B00809
Mixed, incl. Rust resistance kinase Lr10, and Leucine rich repeat 4: EUGRSUZ_L00524, EUGRSUZ_K00524, EUGRSUZ_K00536, EUGRSUZ_H01570, EUGRSUZ_G03081, EUGRSUZ_F01034, EUGRSUZ_F04200, EUGRSUZ_E01828, A0A059CPR8, EUGRSUZ_C03677, EUGRSUZ_B00809
Leucine rich repeat 4, and Rust resistance kinase Lr10: EUGRSUZ_L00524, EUGRSUZ_K00524, EUGRSUZ_H01570, EUGRSUZ_F01034, EUGRSUZ_E01828, A0A059CPR8
Mixed, incl. Transmembrane receptor protein tyrosine kinase activity, and Wall-associated receptor kinase C-terminal: EUGRSUZ_K00536, EUGRSUZ_G03081, EUGRSUZ_F04200, EUGRSUZ_C03677, EUGRSUZ_B00809
Mixed, incl. Photoreceptor activity, and Proline-rich receptor-like protein kinase PERK1-13-like: A0A058ZYI4, EUGRSUZ_K00344, A0A059AHZ0, EUGRSUZ_D00450, EUGRSUZ_A02060
Mixed, incl. Divergent subfamily of APPLE domains, and PAN-like domain: EUGRSUZ_F02096, EUGRSUZ_E03054, EUGRSUZ_E03122, EUGRSUZ_E03625, EUGRSUZ_E03650, EUGRSUZ_E03757, EUGRSUZ_E03589, EUGRSUZ_E04087, EUGRSUZ_E03740, EUGRSUZ_E03750, EUGRSUZ_E04199, EUGRSUZ_E04197, EUGRSUZ_D00780, EUGRSUZ_D00885, EUGRSUZ_D00894, EUGRSUZ_D00899, EUGRSUZ_C02906, EUGRSUZ_B00268, EUGRSUZ_B00273
PAN-like domain, and Divergent subfamily of APPLE domains: EUGRSUZ_E03122, EUGRSUZ_E03625, EUGRSUZ_E03650, EUGRSUZ_E03757, EUGRSUZ_E04087, EUGRSUZ_E03740, EUGRSUZ_E03750, EUGRSUZ_E04199, EUGRSUZ_E04197, EUGRSUZ_D00780, EUGRSUZ_D00899, EUGRSUZ_C02906, EUGRSUZ_B00268, EUGRSUZ_B00273
Divergent subfamily of APPLE domains, and Salt stress response/antifungal: EUGRSUZ_E03757, EUGRSUZ_E04087, EUGRSUZ_E04199, EUGRSUZ_C02906, EUGRSUZ_B00273
PAN-like domain, and Divergent subfamily of APPLE domains: EUGRSUZ_E03122, EUGRSUZ_E03625, EUGRSUZ_E03650, EUGRSUZ_E03740, EUGRSUZ_E04197, EUGRSUZ_D00899
Mixed, incl. D-mannose binding lectin, and Wall-associated receptor kinase C-terminal: EUGRSUZ_F02096, EUGRSUZ_E03054, EUGRSUZ_E03589, EUGRSUZ_D00885, EUGRSUZ_D00894
Phenazine biosynthesis PhzF protein: A0A059CNG0, A0A059CNY6, EUGRSUZ_C02452, EUGRSUZ_C02458, EUGRSUZ_C02450
EutQ-like cupin domain, and Glyoxalase/Bleomycin resistance protein/Dihydroxybiphenyl dioxygenase: EUGRSUZ_L01055, EUGRSUZ_K00770, EUGRSUZ_K03577, EUGRSUZ_H00848, EUGRSUZ_G00342, EUGRSUZ_E00823, EUGRSUZ_C03409
Kinesin complex, and Tetratricopeptide repeat: EUGRSUZ_K01889, EUGRSUZ_K03268, EUGRSUZ_J01062, EUGRSUZ_J01059, EUGRSUZ_J01191, EUGRSUZ_J02210, EUGRSUZ_I01311, EUGRSUZ_I01797, EUGRSUZ_H00967, EUGRSUZ_H03019, EUGRSUZ_H04108, EUGRSUZ_G03246, EUGRSUZ_F02873, EUGRSUZ_E00490, EUGRSUZ_D01704, EUGRSUZ_D02446, EUGRSUZ_B00370, EUGRSUZ_A01448
Mixed, incl. Plus-end-directed microtubule motor activity, and Tetratricopeptide repeat: EUGRSUZ_K01889, EUGRSUZ_K03268, EUGRSUZ_J01062, EUGRSUZ_J02210, EUGRSUZ_H00967, EUGRSUZ_H03019, EUGRSUZ_G03246, EUGRSUZ_E00490, EUGRSUZ_D01704, EUGRSUZ_D02446, EUGRSUZ_A01448
Mixed, incl. Legume lectin, alpha chain, conserved site, and Tyrosine-protein kinase, catalytic domain: EUGRSUZ_K01414, EUGRSUZ_H03818, EUGRSUZ_H04598, EUGRSUZ_F01935, EUGRSUZ_D00451, EUGRSUZ_D00464, EUGRSUZ_C02382, EUGRSUZ_B00814, EUGRSUZ_B03578, EUGRSUZ_A01946
Mixed, incl. Legume lectin, alpha chain, conserved site, and Exostosin family: EUGRSUZ_K01414, EUGRSUZ_F01935, EUGRSUZ_D00451, EUGRSUZ_B03578, EUGRSUZ_A01946
Plus-end-directed microtubule motor activity, and Kinesin motor domain: EUGRSUZ_J01062, EUGRSUZ_H00967, EUGRSUZ_H03019, EUGRSUZ_E00490, EUGRSUZ_D01704, EUGRSUZ_D02446
Mixed, incl. Tyrosine-protein kinase, catalytic domain, and Rust resistance kinase Lr10: EUGRSUZ_H03818, EUGRSUZ_H04598, EUGRSUZ_D00464, EUGRSUZ_C02382, EUGRSUZ_B00814
Mixed, incl. TPR repeat-containing thioredoxin TTL1-4, and Calponin homology domain: EUGRSUZ_K01122, EUGRSUZ_K01828, EUGRSUZ_I00425, A0A059ALZ4, A0A059AM61, EUGRSUZ_I01660, EUGRSUZ_H01079, EUGRSUZ_H04810, EUGRSUZ_G00428, EUGRSUZ_F03419, EUGRSUZ_F03668, EUGRSUZ_D00692, EUGRSUZ_D01372, EUGRSUZ_D01781, EUGRSUZ_B00722, EUGRSUZ_B00631, EUGRSUZ_B01741, EUGRSUZ_A02441
Mixed, incl. TPR repeat-containing thioredoxin TTL1-4, and Calponin homology domain: EUGRSUZ_K01122, EUGRSUZ_K01828, EUGRSUZ_I00425, EUGRSUZ_I01660, EUGRSUZ_H01079, EUGRSUZ_H04810, EUGRSUZ_F03419, EUGRSUZ_F03668, EUGRSUZ_D01372, EUGRSUZ_D01781, EUGRSUZ_B00722, EUGRSUZ_B00631, EUGRSUZ_A02441
Mixed, incl. BTB/POZ domain-containing protein POB1-like, and Regulation of leaf formation: EUGRSUZ_I00425, EUGRSUZ_I01660, EUGRSUZ_H01079, EUGRSUZ_D01372, EUGRSUZ_D01781, EUGRSUZ_A02441
Tetratricopeptide repeat protein SRFR1-like, and Plus-end-directed microtubule motor activity: A0A059ALZ4, A0A059AM61, EUGRSUZ_G00428, EUGRSUZ_D00692, EUGRSUZ_B01741
Homologous DNA Pairing and Strand Exchange, and Double-strand break repair via synthesis-dependent strand annealing: A0A058ZTG9, EUGRSUZ_L01168, EUGRSUZ_L01154, A0A058ZV12, EUGRSUZ_L01167, A0A058ZW71, EUGRSUZ_K00116, EUGRSUZ_K02842, EUGRSUZ_K02953, EUGRSUZ_K03537, EUGRSUZ_J00844, EUGRSUZ_J02088, EUGRSUZ_J02085, EUGRSUZ_I00435, EUGRSUZ_I02107, EUGRSUZ_H00025, EUGRSUZ_H00153, EUGRSUZ_H02815, EUGRSUZ_H03042, EUGRSUZ_H03135, EUGRSUZ_G00562, EUGRSUZ_G01447, EUGRSUZ_F00584, EUGRSUZ_F01076, EUGRSUZ_F01448, EUGRSUZ_F02361, EUGRSUZ_F02585, EUGRSUZ_F03572, A0A059BXI6, EUGRSUZ_E01664, EUGRSUZ_D00367, EUGRSUZ_D00242, EUGRSUZ_D01139, EUGRSUZ_C00007, EUGRSUZ_C00157, EUGRSUZ_C00762, EUGRSUZ_C00874, EUGRSUZ_C01084, EUGRSUZ_C01186, EUGRSUZ_C02139, EUGRSUZ_C03309, EUGRSUZ_C03312, EUGRSUZ_B00304, EUGRSUZ_B00994, EUGRSUZ_B00890, EUGRSUZ_B00968, EUGRSUZ_B00897, EUGRSUZ_B00962, EUGRSUZ_B00893, EUGRSUZ_B01553, EUGRSUZ_B01660, EUGRSUZ_B02084, EUGRSUZ_B02451, EUGRSUZ_B02373, EUGRSUZ_B03794, EUGRSUZ_A02543
Homologous DNA Pairing and Strand Exchange, and Double-strand break repair via synthesis-dependent strand annealing: A0A058ZTG9, EUGRSUZ_L01168, EUGRSUZ_L01154, A0A058ZV12, EUGRSUZ_L01167, A0A058ZW71, EUGRSUZ_K00116, EUGRSUZ_K02842, EUGRSUZ_K02953, EUGRSUZ_K03537, EUGRSUZ_J00844, EUGRSUZ_J02088, EUGRSUZ_J02085, EUGRSUZ_I00435, EUGRSUZ_I02107, EUGRSUZ_H00025, EUGRSUZ_H00153, EUGRSUZ_H02815, EUGRSUZ_H03042, EUGRSUZ_H03135, EUGRSUZ_G00562, EUGRSUZ_G01447, EUGRSUZ_F01076, EUGRSUZ_F01448, EUGRSUZ_F02361, EUGRSUZ_F02585, EUGRSUZ_F03572, A0A059BXI6, EUGRSUZ_E01664, EUGRSUZ_D00367, EUGRSUZ_D00242, EUGRSUZ_D01139, EUGRSUZ_C00007, EUGRSUZ_C00157, EUGRSUZ_C00762, EUGRSUZ_C00874, EUGRSUZ_C01084, EUGRSUZ_C01186, EUGRSUZ_C02139, EUGRSUZ_C03309, EUGRSUZ_C03312, EUGRSUZ_B00304, EUGRSUZ_B00994, EUGRSUZ_B00968, EUGRSUZ_B00897, EUGRSUZ_B00962, EUGRSUZ_B00893, EUGRSUZ_B02451, EUGRSUZ_B02373, EUGRSUZ_B03794, EUGRSUZ_A02543
Homologous DNA Pairing and Strand Exchange, and Double-strand break repair via synthesis-dependent strand annealing: A0A058ZTG9, EUGRSUZ_L01168, EUGRSUZ_L01154, A0A058ZV12, EUGRSUZ_L01167, A0A058ZW71, EUGRSUZ_K00116, EUGRSUZ_K02842, EUGRSUZ_K02953, EUGRSUZ_K03537, EUGRSUZ_J00844, EUGRSUZ_J02088, EUGRSUZ_J02085, EUGRSUZ_I00435, EUGRSUZ_I02107, EUGRSUZ_H00025, EUGRSUZ_H02815, EUGRSUZ_H03135, EUGRSUZ_G00562, EUGRSUZ_G01447, EUGRSUZ_F01076, EUGRSUZ_F01448, EUGRSUZ_F02585, EUGRSUZ_F03572, A0A059BXI6, EUGRSUZ_D00367, EUGRSUZ_D00242, EUGRSUZ_D01139, EUGRSUZ_C00007, EUGRSUZ_C00157, EUGRSUZ_C00762, EUGRSUZ_C00874, EUGRSUZ_C01084, EUGRSUZ_C01186, EUGRSUZ_C02139, EUGRSUZ_C03309, EUGRSUZ_C03312, EUGRSUZ_B00304, EUGRSUZ_B00994, EUGRSUZ_B00968, EUGRSUZ_B00897, EUGRSUZ_B00962, EUGRSUZ_B02451, EUGRSUZ_B03794
Mixed, incl. DNA recombination and repair protein Rad51-like, C-terminal, and Sensing of DNA Double Strand Breaks: EUGRSUZ_L01168, EUGRSUZ_L01154, EUGRSUZ_K00116, EUGRSUZ_K02842, EUGRSUZ_K02953, EUGRSUZ_K03537, EUGRSUZ_J00844, EUGRSUZ_J02088, EUGRSUZ_J02085, EUGRSUZ_I00435, EUGRSUZ_I02107, EUGRSUZ_H00025, EUGRSUZ_H02815, EUGRSUZ_G00562, EUGRSUZ_G01447, EUGRSUZ_F01076, EUGRSUZ_F01448, EUGRSUZ_F02585, EUGRSUZ_F03572, A0A059BXI6, EUGRSUZ_D00367, EUGRSUZ_D00242, EUGRSUZ_D01139, EUGRSUZ_C00007, EUGRSUZ_C00157, EUGRSUZ_C00762, EUGRSUZ_C00874, EUGRSUZ_C01084, EUGRSUZ_C01186, EUGRSUZ_C02139, EUGRSUZ_C03309, EUGRSUZ_B00304, EUGRSUZ_B00994, EUGRSUZ_B00968, EUGRSUZ_B00897, EUGRSUZ_B00962, EUGRSUZ_B02451, EUGRSUZ_B03794
Mixed, incl. Homologous recombination, and Double-strand break repair via synthesis-dependent strand annealing: EUGRSUZ_L01168, EUGRSUZ_K00116, EUGRSUZ_K02842, EUGRSUZ_K02953, EUGRSUZ_K03537, EUGRSUZ_J00844, EUGRSUZ_J02088, EUGRSUZ_I00435, EUGRSUZ_I02107, EUGRSUZ_H00025, EUGRSUZ_H02815, EUGRSUZ_G00562, EUGRSUZ_F01076, EUGRSUZ_F01448, EUGRSUZ_F02585, EUGRSUZ_F03572, A0A059BXI6, EUGRSUZ_D00367, EUGRSUZ_D00242, EUGRSUZ_D01139, EUGRSUZ_C00007, EUGRSUZ_C00157, EUGRSUZ_C00874, EUGRSUZ_C01084, EUGRSUZ_C01186, EUGRSUZ_C02139, EUGRSUZ_B00304, EUGRSUZ_B00994, EUGRSUZ_B00968, EUGRSUZ_B00897, EUGRSUZ_B02451, EUGRSUZ_B03794
Mixed, incl. Sensing of DNA Double Strand Breaks, and SUMO binding: EUGRSUZ_L01168, EUGRSUZ_K02842, EUGRSUZ_K02953, EUGRSUZ_K03537, EUGRSUZ_I02107, EUGRSUZ_H00025, EUGRSUZ_H02815, EUGRSUZ_F01076, EUGRSUZ_F03572, A0A059BXI6, EUGRSUZ_D00367, EUGRSUZ_D00242, EUGRSUZ_D01139, EUGRSUZ_C01186, EUGRSUZ_B00304, EUGRSUZ_B03794
Sensing of DNA Double Strand Breaks, and Replication fork reversal: EUGRSUZ_K02842, EUGRSUZ_K02953, EUGRSUZ_H00025, EUGRSUZ_H02815, EUGRSUZ_F01076, EUGRSUZ_D00367, EUGRSUZ_D00242, EUGRSUZ_D01139, EUGRSUZ_C01186, EUGRSUZ_B00304, EUGRSUZ_B03794
Sensing of DNA Double Strand Breaks, and PHD-like zinc-binding domain: EUGRSUZ_K02953, EUGRSUZ_H00025, EUGRSUZ_F01076, EUGRSUZ_D00242, EUGRSUZ_B00304, EUGRSUZ_B03794
DNA recombinase mediator complex, and Double-strand break repair via synthesis-dependent strand annealing: EUGRSUZ_K00116, EUGRSUZ_J00844, EUGRSUZ_J02088, EUGRSUZ_I00435, EUGRSUZ_G00562, EUGRSUZ_F02585, EUGRSUZ_C00157, EUGRSUZ_C01084, EUGRSUZ_C02139, EUGRSUZ_B00968, EUGRSUZ_B00897, EUGRSUZ_B02451
DNA recombinase mediator complex: EUGRSUZ_J00844, EUGRSUZ_J02088, EUGRSUZ_I00435, EUGRSUZ_C00157, EUGRSUZ_B02451
Mixed, incl. RQC domain, and Replication fork reversal: EUGRSUZ_K00116, EUGRSUZ_G00562, EUGRSUZ_F02585, EUGRSUZ_C01084, EUGRSUZ_C02139
Mixed, incl. Storage protein, and Positive regulation of post-transcriptional gene silencing: EUGRSUZ_H03042, EUGRSUZ_F02361, EUGRSUZ_E01664, EUGRSUZ_B02373, EUGRSUZ_A02543
DNA topoisomerase 3-like, TOPRIM domain, and MCM complex: EUGRSUZ_L00646, EUGRSUZ_J00130, EUGRSUZ_H05141, EUGRSUZ_B02048, EUGRSUZ_B02061
Mismatched DNA binding, and Exonuclease 1-like, PIN-like domain: A0A058ZS20, A0A058ZS24, A0A058ZS37, A0A058ZT25, EUGRSUZ_K00246, EUGRSUZ_K00248, EUGRSUZ_K03466, EUGRSUZ_K03542, EUGRSUZ_J02538, EUGRSUZ_H02905, EUGRSUZ_H04508, EUGRSUZ_F00744, EUGRSUZ_F02988, EUGRSUZ_D00356, EUGRSUZ_C03861, EUGRSUZ_B00700, EUGRSUZ_B00858, EUGRSUZ_B01650
Mismatched DNA binding: A0A058ZS37, EUGRSUZ_K00248, EUGRSUZ_K03466, EUGRSUZ_K03542, EUGRSUZ_J02538, EUGRSUZ_H02905, EUGRSUZ_F00744, EUGRSUZ_F02988, EUGRSUZ_D00356, EUGRSUZ_C03861, EUGRSUZ_B00700, EUGRSUZ_B00858
Mismatch repair complex: EUGRSUZ_K03466, EUGRSUZ_K03542, EUGRSUZ_J02538, EUGRSUZ_F02988, EUGRSUZ_C03861, EUGRSUZ_B00700
Mixed, incl. Crossover junction endodeoxyribonuclease activity, and FANCI solenoid 4: EUGRSUZ_K03161, EUGRSUZ_J01841, EUGRSUZ_H00098, EUGRSUZ_H00464, EUGRSUZ_H04470, EUGRSUZ_G03121, EUGRSUZ_G03259, EUGRSUZ_G03277, EUGRSUZ_F02827, EUGRSUZ_E00349, EUGRSUZ_C01059, EUGRSUZ_B01587, EUGRSUZ_B01588, EUGRSUZ_A00891
